MapMan bin: transport > cyclic nucleotide or calcium regulated channels;transport
Species: Chlamydomonas reinhardtii
Database: MapMan bin assignment (MapMan 3, JGI v5.5)
Parent bin: transport
Child terms with annotated genes: transport > cyclic nucleotide or calcium regulated channels;transport > potassium (1)

transport > cyclic nucleotide or calcium regulated channels;transport > potassium (1):
CHLRE_06g278111v5
